Th1 and Th2 cell differentiation - Neophocaena asiaeorientalis asiaeorientalis (Yangtze finless porpoise)
KEGG pathway nasi04658
Organism: Neophocaena asiaeorientalis asiaeorientalis (Yangtze finless porpoise) (Eukaryotes > Animals > Mammals > Artiodactyla)
The steps and any description are KEGG's general ones. This genome's genes are matched to them by orthology.
Class: Organismal Systems > Immune system

Immunity to different classes of microorganisms is orchestrated by separate lineages of effector T helper (TH)-cells, which differentiate from naive CD4+ precursor cells in response to cues provided by antigen presenting cells (APC) and include T helper type 1 (Th1) and Th2. Th1 cells are characterized by the transcription factor T-bet and signal transducer and activator of transcription (STAT) 4, and the production of IFN-gamma. These cells stimulate strong cell-mediated immune responses, particularly against intracellular pathogens. On the other hand, transcription factors like GATA-3 and STAT6 drive the generation of Th2 cells that produce IL-4, IL-5 and IL-13 and are necessary for inducing the humoral response to combat parasitic helminths (type 2 immunity) and isotype switching to IgG1 and IgE. The balance between Th1/Th2 subsets determines the susceptibility to disease states, where the improper development of Th2 cells can lead to allergy, while an overactive Th1 response can lead to autoimmunity.

Interactions and regulation (reference wiring, genes placed by orthology):
* DLL4/DLL1/DLL3 activates NOTCH3.
* NOTCH3 activates the complex of MAML2/MAML3/MAML1 + RBPJL/112400027 [RBPSUH] and the complex of NFKB1 + RELA.
* The complex of NFKB1 + RELA induces expression of IFNG.
* The complex of MAML2/MAML3/MAML1 + RBPJL/112400027 [RBPSUH] induces expression of TBX21.
* IFNG activates IFNGR1/IFNGR2.
* IFNGR1/IFNGR2 activates STAT1.
* IFNGR1/IFNGR2 binds JAK1/JAK2.
* STAT1 induces expression of TBX21, IFNG and IL12RB1/IL12RB2.
* IL12A/IL12B activates IL12RB1/IL12RB2.
* IL12RB1/IL12RB2 activates STAT4.
* IL12RB1/IL12RB2 binds JAK2 and TYK2.
* STAT4 induces expression of TBX21, IFNG and IL12RB1/IL12RB2.
* CD4 binds LCK.
* LCK activates ZAP70.
* ZAP70 activates LAT.
* LAT activates PLCG1.
* PLCG1 activates D-myo-Inositol 1,4,5-trisphosphate and Diacylglycerol.
* Diacylglycerol activates PRKCQ.
* PRKCQ indirectly activates CHUK/IKBKB/IKBKG.
* CHUK/IKBKB/IKBKG phosphorylates NFKBIB/NFKBIA/NFKBIE.
* Calcium cation activates PPP3CA group (PPP3CA, PPP3CB, PPP3CC, PPP3R2).
* PPP3CA group activates NFATC2/NFATC1/NFATC3 by dephosphorylation.
* NFATC2/NFATC1/NFATC3 induces expression of TBX21, IFNG, IL12RB1/IL12RB2, GATA3, IL2RA, IL4R, IL4, IL2, IL5 and IL13.
* 112406844 [MHC2] group (112406844 [MHC2], 112406848 [MHC2], 112406849 [MHC2], 112406850 [MHC2], 112413822 [MHC2], 112413938 [MHC2], 112414040 [MHC2], 112414069 [MHC2]) activates CD247.
* CD247 binds ZAP70.
* MAPK3/MAPK1 activates FOS by phosphorylation.
* FOS induces expression of TBX21, IFNG, IL12RB1/IL12RB2, GATA3, IL2RA, IL4R, IL4, IL2, IL5 and IL13.
* NFKB1/RELA dissociates from NFKBIB/NFKBIA/NFKBIE.
* NFKB1/RELA induces expression of TBX21, IFNG, IL12RB1/IL12RB2, GATA3, IL2RA, IL4R, IL4, IL2, IL5 and IL13.
* IL2 activates IL2RA/IL2RB/IL2RG.
* IL2RA/IL2RB/IL2RG activates STAT5A/112399174 [STAT5B].
* IL2RA/IL2RB/IL2RG binds JAK1/JAK3.
* STAT5A/112399174 [STAT5B] induces expression of GATA3, IL2RA, IL4R, IL4 and IL2.
* MAPK12 group (MAPK12, MAPK11, MAPK14, MAPK13) activates JUN by phosphorylation.
* JUN induces expression of TBX21, IFNG, IL12RB1/IL12RB2, GATA3, IL2RA, IL4R, IL4, IL2, IL5 and IL13.
* MAPK8/MAPK10/MAPK9 activates JUN by phosphorylation.
* IL4 activates IL4R.
* IL4R activates STAT6.
* IL4R binds JAK1/JAK3.
* STAT6 induces expression of GATA3, IL2RA, IL4R, IL4 and IL2.
* GATA3 induces expression of GATA3, IL2RA, IL4R, IL4, IL2, IL5, IL13 and MAF.
* GATA3 inhibits TBX21.
* GATA3 represses expression of IL12RB1/IL12RB2.
* TBX21 induces expression of IFNG and IL12RB1/IL12RB2.
* TBX21 represses expression of GATA3 and IL4.
* TBX21 binds RUNX3.
* JAG1/JAG2 activates NOTCH1/NOTCH2.
* NOTCH1/NOTCH2 activates the complex of MAML2/MAML3/MAML1 + RBPJL/112400027 [RBPSUH].
* The complex of MAML2/MAML3/MAML1 + RBPJL/112400027 [RBPSUH] induces expression of GATA3 and IL4.
* MAF induces expression of IL2RA, IL4R and IL4.

Genes:
* PLCG1 (112398380): 1-phosphatidylinositol 4,5-bisphosphate phosphodiesterase gamma-1 isoform X1 [K01116; EC 3.1.4.11]
* NFKB1 (112393728): nuclear factor NF-kappa-B p105 subunit isoform X1 [K02580]
* NFKBIB (112415362): NF-kappa-B inhibitor beta [K02581]
* NOTCH1 (112411370): Notch 1 [K02599]
* PPP3CA (112393713): serine/threonine-protein phosphatase 2B catalytic subunit alpha isoform [K04348; EC 3.1.3.16]
* PPP3CB (112396846): serine/threonine-protein phosphatase 2B catalytic subunit beta isoform isoform X1 [K04348; EC 3.1.3.16]
* PPP3CC (112401437): serine/threonine-protein phosphatase 2B catalytic subunit gamma isoform isoform X1 [K04348; EC 3.1.3.16]
* MAPK3 (112399342): mitogen-activated protein kinase 3 [K04371; EC 2.7.11.24]
* MAPK1 (112412232): mitogen-activated protein kinase 1 [K04371; EC 2.7.11.24]
* FOS (112394907): proto-oncogene c-Fos [K04379]
* MAPK8 (112395723): mitogen-activated protein kinase 8 isoform X1 [K04440; EC 2.7.11.24]
* MAPK10 (112412478): mitogen-activated protein kinase 10 isoform X1 [K04440; EC 2.7.11.24]
* MAPK9 (112413113): mitogen-activated protein kinase 9 isoform X1 [K04440; EC 2.7.11.24]
* MAPK12 (112394646): mitogen-activated protein kinase 12 isoform X1 [K04441; EC 2.7.11.24]
* MAPK11 (112394700): mitogen-activated protein kinase 11 [K04441; EC 2.7.11.24]
* MAPK14 (112413792): mitogen-activated protein kinase 14 isoform X1 [K04441; EC 2.7.11.24]
* MAPK13 (112413934): mitogen-activated protein kinase 13 isoform X1 [K04441; EC 2.7.11.24]
* NFATC1 (112406136): nuclear factor of activated T-cells, cytoplasmic 1 [K04446]
* JAK2 (112392497): tyrosine-protein kinase JAK2 [K04447; EC 2.7.10.2]
* JUN (112407080): LOW QUALITY PROTEIN: transcription factor AP-1 [K04448]
* CHUK (112392983): inhibitor of nuclear factor kappa-B kinase subunit alpha isoform X1 [K04467; EC 2.7.11.10]
* IFNG (112394138): interferon gamma [K04687]
* NFKBIA (112411167): NF-kappa-B inhibitor alpha [K04734]
* RELA (112402272): transcription factor p65 [K04735]
* IL12RB1 (112414745): interleukin-12 receptor subunit beta-1 isoform X1 [K05063]
* IL12RB2 (112392763): interleukin 12 receptor beta-2 [K05064]
* IL2RA (112391117): interleukin-2 receptor subunit alpha [K05068]
* IL2RB (112410829): interleukin-2 receptor subunit beta [K05069]
* IL2RG (112408519): cytokine receptor common subunit gamma isoform X1 [K05070]
* IL4R (112399331): interleukin-4 receptor subunit alpha isoform X1 [K05071]
* IFNGR1 (112409086): interferon gamma receptor 1 isoform X1 [K05132]
* IFNGR2 (112408543): interferon gamma receptor 2 isoform X1 [K05133]
* IL12A (112406240): interleukin-12 subunit alpha [K05406]
* IL12B (112415192): interleukin-12 subunit beta [K05425]
* IL5 (112401371): interleukin 5 [K05428]
* IL2 (112399755): interleukin-2 [K05429]
* IL4 (112401382): interleukin-4 [K05430]
* IL13 (112401385): interleukin 13 [K05435]
* LCK (112414291): tyrosine-protein kinase Lck [K05856; EC 2.7.10.2]
* NFKBIE (112413952): NF-kappa-B inhibitor epsilon isoform X1 [K05872]
* DLL4 (112391201): delta [K06051]
* DLL1 (112399644): delta [K06051]
* DLL3 (112415555): delta [K06051]
* JAG1 (112393295): protein jagged-1 [K06052]
* 112400027: recombining binding protein suppressor of hairless isoform X1 [K06053]
* RBPJL (112400863): recombining binding protein suppressor of hairless-like protein [K06053]
* MAML2 (112390366): mastermind [K06061]
* MAML3 (112393673): mastermind [K06061]
* MAML1 (112413161): mastermind [K06061]
* PPP3R2 (112392624): LOW QUALITY PROTEIN: calcineurin subunit B type 2 [K06268]
* CD3D (112404016): T-cell surface glycoprotein CD3 delta chain isoform X1 [K06450]
* CD3E (112404002): T-cell surface glycoprotein CD3 epsilon chain [K06451]
* CD3G (112403970): T-cell surface glycoprotein CD3 gamma chain [K06452]
* CD247 (112398063): T-cell surface glycoprotein CD3 zeta chain [K06453]
* CD4 (112391862): T-cell surface glycoprotein CD4 [K06454]
* 112406844: HLA class II histocompatibility antigen, DR alpha chain [K06752]
* 112406848: DLA class II histocompatibility antigen, DR-1 beta chain-like [K06752]
* 112406849: boLa class II histocompatibility antigen, DQB*0101 beta chain isoform X1 [K06752]
* 112406850: HLA class II histocompatibility antigen, DQ alpha 2 chain [K06752]
* 112413822: HLA class II histocompatibility antigen, DO beta chain [K06752]
* 112413938: HLA class II histocompatibility antigen, DM alpha chain isoform X1 [K06752]
* 112414040: HLA class II histocompatibility antigen, DO alpha chain-like [K06752]
* 112414069: HLA class II histocompatibility antigen, DM beta chain isoform X1 [K06752]
* IKBKB (112413114): inhibitor of nuclear factor kappa-B kinase subunit beta isoform X1 [K07209; EC 2.7.11.10]
* IKBKG (112400454): NF-kappa-B essential modulator isoform X1 [K07210]
* ZAP70 (112398972): tyrosine-protein kinase ZAP-70 [K07360; EC 2.7.10.2]
* LAT (112399316): linker for activation of T cells family member 1 [K07362]
* MAF (112393342): LOW QUALITY PROTEIN: transcription factor Maf [K09035]
* RUNX3 (112414274): runt-related transcription factor 3 [K09279]
* TBX21 (112399295): T-box transcription factor TBX21 [K10166]
* JAK1 (112412959): tyrosine-protein kinase JAK1 [K11217; EC 2.7.10.2]
* JAK3 (112414751): tyrosine-protein kinase JAK3 [K11218; EC 2.7.10.2]
* TYK2 (112400181): non-receptor tyrosine-protein kinase TYK2 isoform X1 [K11219; EC 2.7.10.2]
* STAT1 (112392137): signal transducer and activator of transcription 1-alpha/beta [K11220]
* STAT4 (112392136): signal transducer and activator of transcription 4 isoform X1 [K11222]
* STAT5A (112399148): signal transducer and activator of transcription 5A [K11223]
* 112399174: signal transducer and activator of transcription 5B [K11224]
* STAT6 (112394079): signal transducer and activator of transcription 6 isoform X1 [K11225]
* NFATC2 (112403017): nuclear factor of activated T-cells, cytoplasmic 2 isoform X1 [K17332]
* NFATC3 (112392227): nuclear factor of activated T-cells, cytoplasmic 3 isoform X1 [K17333]
* GATA3 (112391118): trans-acting T-cell-specific transcription factor GATA-3 isoform X1 [K17895]
* PRKCQ (112391120): protein kinase C theta type isoform X1 [K18052; EC 2.7.11.13]
* NOTCH2 (112412983): Notch 2 [K20994]
* NOTCH3 (112414699): Notch 3 [K20995]
* JAG2 (112409221): jagged-2 [K21635]
